Organism: Physcomitrium patens
Source: MapMan bin assignment (MapMan store resource 542)

Genes assigned to this bin (117):
pp3c16_21680v3.1, pp3c4_24380v3.1, pp3c7_26110v3.1, pp3c3_2760v3.1, pp3c2_620v3.1, pp3c10_4280v3.1, pp3c3_15850v3.1, pp3c22_10770v3.1, pp3c1_38880v3.1, pp3c5_19860v3.1, pp3c25_13740v3.1, pp3c21_1680v3.1, pp3c19_19910v3.1, pp3c25_13850v3.1, pp3c9_3300v3.1, pp3c4_4040v3.1, pp3c1_8930v3.1, pp3c1_20960v3.1, pp3c9_470v3.1, pp3c27_400v3.1, pp3c13_2780v3.1, pp3c19_11400v3.1, pp3c13_22410v3.1, pp3c19_4900v3.1, pp3c11_20550v3.1,
pp3c2_31200v3.1, pp3c14_15890v3.1, pp3c7_1720v3.1, pp3c14_23520v3.1, pp3c21_14110v3.1, pp3c7_7950v3.1, pp3c9_1880v3.1, pp3c14_24070v3.1, pp3c6_9520v3.1, pp3c2_8880v3.1, pp3c3_28970v3.1, pp3c20_590v3.1, pp3c21_15150v3.1, pp3c16_8090v3.1, pp3c14_20740v3.1, pp3c6_3190v3.1, pp3c8_18070v3.1, pp3c15_1680v3.1, pp3c11_21970v3.1, pp3c18_8490v3.1, pp3c1_33270v3.1, pp3c17_17000v3.1, pp3c17_21890v3.1, pp3c1_40040v3.1, pp3c14_24040v3.1,
pp3c2_8960v3.1, pp3c11_23740v3.1, pp3c2_31440v3.1, pp3c17_23070v3.1, pp3c10_19020v3.1, pp3c11_23320v3.1, pp3c4_3920v3.1, pp3c6_8660v3.1, pp3c1_8740v3.1, pp3c9_1800v3.1, pp3c3_8460v3.1, pp3c15_4770v3.1, pp3c15_720v3.1, pp3c13_2080v3.1, pp3c18_19850v3.1, pp3c23_3290v3.1, pp3c22_14220v3.1, pp3c18_14850v3.1, pp3c6_8320v3.1, pp3c12_4630v3.1, pp3c1_38820v3.1, pp3c2_2660v3.1, pp3c11_20170v3.1, pp3c16_21590v3.1, pp3c9_18600v3.1,
pp3c21_8960v3.1, pp3c7_3790v3.1, pp3c11_23000v3.1, pp3c3_19160v3.1, pp3c5_18850v3.1, pp3c21_14114v3.1, pp3c5_1140v3.1, pp3c2_16410v3.1, pp3c18_19990v3.1, pp3c26_10830v3.1, pp3c13_6760v3.1, pp3c3_9970v3.1, pp3c14_16620v3.1, pp3c14_24020v3.1, pp3c15_4760v3.1, pp3c5_20560v3.1, pp3c17_15380v3.1, pp3c7_1850v3.1, pp3c3_810v3.1, pp3c11_7140v3.1, pp3c25_5110v3.1, pp3c13_11550v3.1, pp3c26_4390v3.1, pp3c18_6880v3.1, pp3c16_7710v3.1,
pp3c27_8050v3.1, pp3c11_15370v3.1, pp3c12_25990v3.1, pp3c17_11070v3.1, pp3c10_16180v3.1, pp3c11_25660v3.1, pp3c5_28980v3.1, pp3c20_12980v3.1, pp3c16_19970v3.1, pp3c4_16270v3.1, pp3c8_17290v3.1, pp3c14_9100v3.1, pp3c22_3910v3.1, pp3c3_9950v3.1, pp3c17_10200v3.1, pp3c15_1800v3.1, pp3c26_15000v3.1

MapMan bin: RNA biosynthesis > transcriptional regulation > transcription factor (bHLH)
Identifier: 15.5.30
Parent bin: RNA biosynthesis > transcriptional regulation
